One subsystem of AGORA2 Tetragenococcus koreensis KCTC 3924, a genome-scale metabolic model of Tetragenococcus koreensis KCTC 3924, version 2.01: 3 reactions and 4 genes.

1. 2-Oxobutanoate formate lyase, EC 2.3.1.54
   2-Oxobutanoate + CoA -> Formate + Propanoyl-CoA  (cytosol)
   Genes: Tetragenococcus_koreensis_KCTC_3924__.RAST.CDS.811 or Tetragenococcus_koreensis_KCTC_3924__.RAST.CDS.180

2. Phosphate acetyltransferase, EC 2.3.1.8
   phosphate + Propanoyl-CoA -> CoA + Propanoyl phosphate  (cytosol)
   Genes: Tetragenococcus_koreensis_KCTC_3924__.RAST.CDS.1116

3. Propionate kinase, EC 2.7.2.1
   ADP + Propanoyl phosphate <-> ATP + Propionate  (cytosol)
   Genes: Tetragenococcus_koreensis_KCTC_3924__.RAST.CDS.1892

Subsystem: Propanoate metabolism